A KEGG organism pathway
Organism: Flaviflexus salsibiostraticola (Prokaryotes > Bacteria > Actinomycetota > Flaviflexus)
Projected from a reference pathway through KEGG orthologs, so not all of it need apply to this organism.

[Genes]
- EJO69_04035: Rne/Rng family ribonuclease [K08300; EC 3.1.26.12]
- EJO69_05390: phosphopyruvate hydratase [K01689; EC 4.2.1.11]
- EJO69_10500: phosphopyruvate hydratase [K01689; EC 4.2.1.11]
- EJO69_02050: DEAD/DEAH box helicase [K05592; EC 5.6.2.7]
- EJO69_06035: transcription termination factor Rho [K03628]
- EJO69_00315: ribonuclease J [K12574; EC 3.1.-.-]
- EJO69_04635: 6-phosphofructokinase [K00850; EC 2.7.1.11]
- dnaK (EJO69_07495): molecular chaperone DnaK [K04043]
- groL (EJO69_09580): chaperonin GroEL [K04077; EC 5.6.1.7]
- EJO69_08190: CCA tRNA nucleotidyltransferase [K00970; EC 2.7.7.19]

Name of this pathway: RNA degradation - Flaviflexus salsibiostraticola
KEGG pathway fsl03018
Class: Genetic Information Processing > Folding, sorting and degradation
